Organism: Miscanthus sinensis
Source: MapMan bin assignment (PLAZA 5.0)

Genes assigned to this bin (4):
Misin07G094700, Misin08G077500, Misin18G176700, Misin19G162200

MapMan bin: Chromatin organisation > post-translational histone modification > histone deacetylation > HD1 histone deacetylase family > class-III histone deacetylase
Identifier: 12.3.2.1.3
Parent bin: Chromatin organisation > post-translational histone modification > histone deacetylation > HD1 histone deacetylase family
